Organism: Aythya fuligula. Proteins placed by automatic annotation (unreviewed entries).

Sub-pathway: pyridoxal 5'-phosphate from pyridoxal
Step 1 of 1: pyridoxal kinase (EC 2.7.1.35). Genes: PDXK (A0A6J3CHI3)
  pyridoxal + ATP = pyridoxal 5'-phosphate + ADP + H(+) [RHEA:10224]
  pyridoxamine + ATP = pyridoxamine 5'-phosphate + ADP + H(+) [RHEA:25104]
  pyridoxine + ATP = pyridoxine 5'-phosphate + ADP + H(+) [RHEA:25108]
Step 1 of 1: pyridoxal kinase (EC 2.7.1.35). Genes: PDXK (A0A6J3CIK0)
  pyridoxal + ATP = pyridoxal 5'-phosphate + ADP + H(+) [RHEA:10224]
  pyridoxine + ATP = pyridoxine 5'-phosphate + ADP + H(+) [RHEA:25108]
  pyridoxamine + ATP = pyridoxamine 5'-phosphate + ADP + H(+) [RHEA:25104]

Sub-pathway: pyridoxal 5'-phosphate from pyridoxine 5'-phosphate
Step 1 of 1: pyridoxal 5'-phosphate synthase (EC 1.4.3.5). Genes: PNPO (A0A6J3E4N8)
  pyridoxine 5'-phosphate + O2 = pyridoxal 5'-phosphate + H2O2 [RHEA:15149]
  pyridoxamine 5'-phosphate + O2 + H2O = pyridoxal 5'-phosphate + H2O2 + NH4(+) [RHEA:15817]

Pathway: pyridoxal 5'-phosphate salvage (cofactor metabolism) in Aythya fuligula.
